Organism: Luteimonas cucumeris. Proteins placed by automatic annotation (unreviewed entries).

Sub-pathway: L-glutamate from L-proline
Step 2 of 2: L-glutamate gamma-semialdehyde dehydrogenase (EC 1.2.1.88); proline dehydrogenase (EC 1.5.5.2). Genes: IP90_00130 (A0A562LE24)
  L-glutamate 5-semialdehyde + NAD(+) + H2O = L-glutamate + NADH + 2 H(+) [RHEA:30235]
  L-proline + a quinone = (S)-1-pyrroline-5-carboxylate + a quinol + H(+) [RHEA:23784]

Pathway: L-proline degradation into L-glutamate (amino-acid degradation) in Luteimonas cucumeris.
